Naphthalene degradation - Synechococcus elongatus PCC 7942 = FACHB-805
KEGG pathway syf00626
Organism: Synechococcus elongatus PCC 7942 = FACHB-805 (Prokaryotes > Bacteria > Cyanobacteriota > Synechococcus)
The steps and any description are KEGG's general ones. This genome's genes are matched to them by orthology.
Class: Metabolism > Xenobiotics biodegradation and metabolism

Reactions:
1-Hydroxymethylnaphthalene => 1-Naphthaldehyde. 1-Hydroxymethylnaphthalene + NAD+ <=> 1-Naphthaldehyde + NADH + H+ (R06917, EC 1.1.1.1). Catalysed by S-(hydroxymethyl)glutathione dehydrogenase / alcohol dehydrogenase: Synpcc7942_0459.
(2-Naphthyl)methanol => 2-Naphthaldehyde. (2-Naphthyl)methanol + NAD+ <=> 2-Naphthaldehyde + NADH + H+ (R06927, EC 1.1.1.1). Catalysed by S-(hydroxymethyl)glutathione dehydrogenase / alcohol dehydrogenase: Synpcc7942_0459.
